Glycerophospholipid metabolism in Saccharomyces eubayanus (part 8 of 8)
Subsystem of ecModel_batch_improved (Yeast-Species-GEMs, ec_Saccharomyces_eubayanus_GEM), a genome-scale metabolic model of Saccharomyces eubayanus. It holds 910 reactions and 41 genes.

799. MLCL (1-16:1, 2-16:1, 4-18:1):PC (1-18:0, 2-18:1) acyltransferase, mitochondrial membrane (reversible) (r_2746_REV), EC 2.3.1.23
   1-acylglycerophosphocholine (18:0) + cardiolipin (1-16:1, 2-16:1, 3-18:1, 4-18:1) => monolysocardiolipin (1-16:1, 2-16:1, 4-18:1) + phosphatidylcholine (1-18:0, 2-18:1)  (mitochondrial membrane)
   Genes: A0A0L8RAH6_SACEU

800. MLCL (1-16:0, 2-18:1, 4-18:1):PC (1-18:0, 2-18:1) acyltransferase, mitochondrial membrane (r_2794), EC 2.3.1.23
   monolysocardiolipin (1-16:0, 2-18:1, 4-18:1) + phosphatidylcholine (1-18:0, 2-18:1) => 1-acylglycerophosphocholine (18:0) + cardiolipin (1-16:0, 2-18:1, 3-18:1, 4-18:1)  (mitochondrial membrane)
   Genes: A0A0L8RAH6_SACEU

801. MLCL (1-18:0, 2-16:1, 4-18:1):PC (1-18:0, 2-18:1) acyltransferase, mitochondrial membrane (reversible) (r_2762_REV), EC 2.3.1.23
   1-acylglycerophosphocholine (18:0) + cardiolipin (1-18:0, 2-16:1, 3-18:1, 4-18:1) => monolysocardiolipin (1-18:0, 2-16:1, 4-18:1) + phosphatidylcholine (1-18:0, 2-18:1)  (mitochondrial membrane)
   Genes: A0A0L8RAH6_SACEU

802. MLCL (1-16:1, 2-18:1, 4-18:1):PC (1-18:0, 2-18:1) acyltransferase, mitochondrial membrane (r_2810), EC 2.3.1.23
   monolysocardiolipin (1-16:1, 2-18:1, 4-18:1) + phosphatidylcholine (1-18:0, 2-18:1) => 1-acylglycerophosphocholine (18:0) + cardiolipin (1-16:1, 2-18:1, 3-18:1, 4-18:1)  (mitochondrial membrane)
   Genes: A0A0L8RAH6_SACEU

803. MLCL (1-18:1, 2-16:1, 4-18:1):PC (1-18:0, 2-18:1) acyltransferase, mitochondrial membrane (reversible) (r_2778_REV), EC 2.3.1.23
   1-acylglycerophosphocholine (18:0) + cardiolipin (1-18:1, 2-16:1, 3-18:1, 4-18:1) => monolysocardiolipin (1-18:1, 2-16:1, 4-18:1) + phosphatidylcholine (1-18:0, 2-18:1)  (mitochondrial membrane)
   Genes: A0A0L8RAH6_SACEU

804. MLCL (1-18:1, 2-16:1, 4-18:1):PC (1-18:1, 2-18:1) acyltransferase, mitochondrial membrane (r_2779), EC 2.3.1.23
   monolysocardiolipin (1-18:1, 2-16:1, 4-18:1) + phosphatidylcholine (1-18:1, 2-18:1) => 1-acylglycerophosphocholine (18:1) + cardiolipin (1-18:1, 2-16:1, 3-18:1, 4-18:1)  (mitochondrial membrane)
   Genes: A0A0L8RAH6_SACEU

805. MLCL (1-16:0, 2-18:1, 4-18:1):PC (1-18:1, 2-16:1) acyltransferase, mitochondrial membrane (reversible) (r_2791_REV), EC 2.3.1.23
   cardiolipin (1-16:0, 2-18:1, 3-16:1, 4-18:1) + 1-acylglycerophosphocholine (18:1) => monolysocardiolipin (1-16:0, 2-18:1, 4-18:1) + phosphatidylcholine (1-18:1, 2-16:1)  (mitochondrial membrane)
   Genes: A0A0L8RAH6_SACEU

806. MLCL (1-16:0, 2-18:1, 4-18:1):PC (1-16:0, 2-16:1) acyltransferase, mitochondrial membrane (r_2788), EC 2.3.1.23
   monolysocardiolipin (1-16:0, 2-18:1, 4-18:1) + phosphatidylcholine (1-16:0, 2-16:1) => cardiolipin (1-16:0, 2-18:1, 3-16:1, 4-18:1) + 1-acylglycerophosphocholine (16:0)  (mitochondrial membrane)
   Genes: A0A0L8RAH6_SACEU

807. CL (1-16:0, 2-18:1, 3-16:1, 4-18:1) phospholipase (1-position), mitochondrial membrane (r_2601), EC 3.5.1.-
   H2O + cardiolipin (1-16:0, 2-18:1, 3-16:1, 4-18:1) => H+ + palmitate + monolysocardiolipin (2-18:1, 3-16:1, 4-18:1)  (mitochondrial membrane)
   Genes: A0A0L8RJS3_SACEU

808. MLCL (1-16:0, 2-18:1, 4-18:1):PC (1-16:0, 2-16:1) acyltransferase, mitochondrial membrane (reversible) (r_2788_REV), EC 2.3.1.23
   cardiolipin (1-16:0, 2-18:1, 3-16:1, 4-18:1) + 1-acylglycerophosphocholine (16:0) => monolysocardiolipin (1-16:0, 2-18:1, 4-18:1) + phosphatidylcholine (1-16:0, 2-16:1)  (mitochondrial membrane)
   Genes: A0A0L8RAH6_SACEU

809. MLCL (1-16:0, 2-18:1, 4-18:1):PC (1-16:1, 2-16:1) acyltransferase, mitochondrial membrane (r_2789), EC 2.3.1.23
   monolysocardiolipin (1-16:0, 2-18:1, 4-18:1) + phosphatidylcholine (1-16:1, 2-16:1) => cardiolipin (1-16:0, 2-18:1, 3-16:1, 4-18:1) + 1-acylglycerophosphocholine (16:1)  (mitochondrial membrane)
   Genes: A0A0L8RAH6_SACEU

810. MLCL (1-16:0, 2-18:1, 4-18:1):PC (1-16:1, 2-16:1) acyltransferase, mitochondrial membrane (reversible) (r_2789_REV), EC 2.3.1.23
   cardiolipin (1-16:0, 2-18:1, 3-16:1, 4-18:1) + 1-acylglycerophosphocholine (16:1) => monolysocardiolipin (1-16:0, 2-18:1, 4-18:1) + phosphatidylcholine (1-16:1, 2-16:1)  (mitochondrial membrane)
   Genes: A0A0L8RAH6_SACEU

811. MLCL (1-16:0, 2-18:1, 4-18:1):PC (1-18:0, 2-16:1) acyltransferase, mitochondrial membrane (r_2790), EC 2.3.1.23
   monolysocardiolipin (1-16:0, 2-18:1, 4-18:1) + phosphatidylcholine (1-18:0, 2-16:1) => cardiolipin (1-16:0, 2-18:1, 3-16:1, 4-18:1) + 1-acylglycerophosphocholine (18:0)  (mitochondrial membrane)
   Genes: A0A0L8RAH6_SACEU

812. MLCL (1-16:0, 2-18:1, 4-18:1):PC (1-18:0, 2-16:1) acyltransferase, mitochondrial membrane (reversible) (r_2790_REV), EC 2.3.1.23
   cardiolipin (1-16:0, 2-18:1, 3-16:1, 4-18:1) + 1-acylglycerophosphocholine (18:0) => monolysocardiolipin (1-16:0, 2-18:1, 4-18:1) + phosphatidylcholine (1-18:0, 2-16:1)  (mitochondrial membrane)
   Genes: A0A0L8RAH6_SACEU

813. MLCL (1-16:0, 2-18:1, 4-18:1):PC (1-18:1, 2-16:1) acyltransferase, mitochondrial membrane (r_2791), EC 2.3.1.23
   monolysocardiolipin (1-16:0, 2-18:1, 4-18:1) + phosphatidylcholine (1-18:1, 2-16:1) => cardiolipin (1-16:0, 2-18:1, 3-16:1, 4-18:1) + 1-acylglycerophosphocholine (18:1)  (mitochondrial membrane)
   Genes: A0A0L8RAH6_SACEU

814. MLCL (1-16:0, 2-18:1, 4-18:1):PC (1-18:1, 2-18:1) acyltransferase, mitochondrial membrane (reversible) (r_2795_REV), EC 2.3.1.23
   1-acylglycerophosphocholine (18:1) + cardiolipin (1-16:0, 2-18:1, 3-18:1, 4-18:1) => monolysocardiolipin (1-16:0, 2-18:1, 4-18:1) + phosphatidylcholine (1-18:1, 2-18:1)  (mitochondrial membrane)
   Genes: A0A0L8RAH6_SACEU

815. MLCL (1-16:0, 2-18:1, 4-18:1):PC (1-16:0, 2-18:1) acyltransferase, mitochondrial membrane (r_2792), EC 2.3.1.23
   monolysocardiolipin (1-16:0, 2-18:1, 4-18:1) + phosphatidylcholine (1-16:0, 2-18:1) => 1-acylglycerophosphocholine (16:0) + cardiolipin (1-16:0, 2-18:1, 3-18:1, 4-18:1)  (mitochondrial membrane)
   Genes: A0A0L8RAH6_SACEU

816. MLCL (1-18:0, 2-16:1, 4-18:1):PC (1-16:0, 2-18:1) acyltransferase, mitochondrial membrane (reversible) (r_2760_REV), EC 2.3.1.23
   1-acylglycerophosphocholine (16:0) + cardiolipin (1-18:0, 2-16:1, 3-18:1, 4-18:1) => monolysocardiolipin (1-18:0, 2-16:1, 4-18:1) + phosphatidylcholine (1-16:0, 2-18:1)  (mitochondrial membrane)
   Genes: A0A0L8RAH6_SACEU

817. MLCL (1-18:1, 2-16:1, 4-18:1):PC (1-16:0, 2-18:1) acyltransferase, mitochondrial membrane (reversible) (r_2776_REV), EC 2.3.1.23
   1-acylglycerophosphocholine (16:0) + cardiolipin (1-18:1, 2-16:1, 3-18:1, 4-18:1) => monolysocardiolipin (1-18:1, 2-16:1, 4-18:1) + phosphatidylcholine (1-16:0, 2-18:1)  (mitochondrial membrane)
   Genes: A0A0L8RAH6_SACEU

818. MLCL (1-16:0, 2-18:1, 4-18:1):PC (1-16:0, 2-18:1) acyltransferase, mitochondrial membrane (reversible) (r_2792_REV), EC 2.3.1.23
   1-acylglycerophosphocholine (16:0) + cardiolipin (1-16:0, 2-18:1, 3-18:1, 4-18:1) => monolysocardiolipin (1-16:0, 2-18:1, 4-18:1) + phosphatidylcholine (1-16:0, 2-18:1)  (mitochondrial membrane)
   Genes: A0A0L8RAH6_SACEU

819. MLCL (1-16:0, 2-18:1, 4-18:1):PC (1-16:1, 2-18:1) acyltransferase, mitochondrial membrane (r_2793), EC 2.3.1.23
   monolysocardiolipin (1-16:0, 2-18:1, 4-18:1) + phosphatidylcholine (1-16:1, 2-18:1) => 1-acylglycerophosphocholine (16:1) + cardiolipin (1-16:0, 2-18:1, 3-18:1, 4-18:1)  (mitochondrial membrane)
   Genes: A0A0L8RAH6_SACEU

820. MLCL (1-18:0, 2-16:1, 4-18:1):PC (1-16:1, 2-18:1) acyltransferase, mitochondrial membrane (reversible) (r_2761_REV), EC 2.3.1.23
   1-acylglycerophosphocholine (16:1) + cardiolipin (1-18:0, 2-16:1, 3-18:1, 4-18:1) => monolysocardiolipin (1-18:0, 2-16:1, 4-18:1) + phosphatidylcholine (1-16:1, 2-18:1)  (mitochondrial membrane)
   Genes: A0A0L8RAH6_SACEU

821. MLCL (1-16:1, 2-18:1, 4-18:1):PC (1-16:1, 2-18:1) acyltransferase, mitochondrial membrane (r_2809), EC 2.3.1.23
   monolysocardiolipin (1-16:1, 2-18:1, 4-18:1) + phosphatidylcholine (1-16:1, 2-18:1) => 1-acylglycerophosphocholine (16:1) + cardiolipin (1-16:1, 2-18:1, 3-18:1, 4-18:1)  (mitochondrial membrane)
   Genes: A0A0L8RAH6_SACEU

822. MLCL (1-18:1, 2-16:1, 4-18:1):PC (1-16:1, 2-18:1) acyltransferase, mitochondrial membrane (reversible) (r_2777_REV), EC 2.3.1.23
   1-acylglycerophosphocholine (16:1) + cardiolipin (1-18:1, 2-16:1, 3-18:1, 4-18:1) => monolysocardiolipin (1-18:1, 2-16:1, 4-18:1) + phosphatidylcholine (1-16:1, 2-18:1)  (mitochondrial membrane)
   Genes: A0A0L8RAH6_SACEU

823. MLCL (1-16:0, 2-18:1, 4-18:1):PC (1-16:1, 2-18:1) acyltransferase, mitochondrial membrane (reversible) (r_2793_REV), EC 2.3.1.23
   1-acylglycerophosphocholine (16:1) + cardiolipin (1-16:0, 2-18:1, 3-18:1, 4-18:1) => monolysocardiolipin (1-16:0, 2-18:1, 4-18:1) + phosphatidylcholine (1-16:1, 2-18:1)  (mitochondrial membrane)
   Genes: A0A0L8RAH6_SACEU

824. MLCL (1-16:0, 2-18:1, 4-18:1):PC (1-18:1, 2-18:1) acyltransferase, mitochondrial membrane (r_2795), EC 2.3.1.23
   monolysocardiolipin (1-16:0, 2-18:1, 4-18:1) + phosphatidylcholine (1-18:1, 2-18:1) => 1-acylglycerophosphocholine (18:1) + cardiolipin (1-16:0, 2-18:1, 3-18:1, 4-18:1)  (mitochondrial membrane)
   Genes: A0A0L8RAH6_SACEU

825. MLCL (1-16:1, 2-18:1, 4-18:1):PC (1-18:1, 2-18:1) acyltransferase, mitochondrial membrane (reversible) (r_2811_REV), EC 2.3.1.23
   1-acylglycerophosphocholine (18:1) + cardiolipin (1-16:1, 2-18:1, 3-18:1, 4-18:1) => monolysocardiolipin (1-16:1, 2-18:1, 4-18:1) + phosphatidylcholine (1-18:1, 2-18:1)  (mitochondrial membrane)
   Genes: A0A0L8RAH6_SACEU

826. MLCL (1-16:1, 2-18:1, 4-18:1):PC (1-18:1, 2-18:1) acyltransferase, mitochondrial membrane (r_2811), EC 2.3.1.23
   monolysocardiolipin (1-16:1, 2-18:1, 4-18:1) + phosphatidylcholine (1-18:1, 2-18:1) => 1-acylglycerophosphocholine (18:1) + cardiolipin (1-16:1, 2-18:1, 3-18:1, 4-18:1)  (mitochondrial membrane)
   Genes: A0A0L8RAH6_SACEU

827. MLCL (1-16:1, 2-18:1, 4-18:1):PC (1-16:0, 2-18:1) acyltransferase, mitochondrial membrane (reversible) (r_2808_REV), EC 2.3.1.23
   1-acylglycerophosphocholine (16:0) + cardiolipin (1-16:1, 2-18:1, 3-18:1, 4-18:1) => monolysocardiolipin (1-16:1, 2-18:1, 4-18:1) + phosphatidylcholine (1-16:0, 2-18:1)  (mitochondrial membrane)
   Genes: A0A0L8RAH6_SACEU

828. MLCL (1-16:1, 2-18:1, 4-18:1):PC (1-16:1, 2-18:1) acyltransferase, mitochondrial membrane (reversible) (r_2809_REV), EC 2.3.1.23
   1-acylglycerophosphocholine (16:1) + cardiolipin (1-16:1, 2-18:1, 3-18:1, 4-18:1) => monolysocardiolipin (1-16:1, 2-18:1, 4-18:1) + phosphatidylcholine (1-16:1, 2-18:1)  (mitochondrial membrane)
   Genes: A0A0L8RAH6_SACEU

829. MLCL (1-16:1, 2-18:1, 4-18:1):PC (1-18:0, 2-18:1) acyltransferase, mitochondrial membrane (reversible) (r_2810_REV), EC 2.3.1.23
   1-acylglycerophosphocholine (18:0) + cardiolipin (1-16:1, 2-18:1, 3-18:1, 4-18:1) => monolysocardiolipin (1-16:1, 2-18:1, 4-18:1) + phosphatidylcholine (1-18:0, 2-18:1)  (mitochondrial membrane)
   Genes: A0A0L8RAH6_SACEU

830. MLCL (1-16:0, 2-18:1, 4-18:1):PC (1-18:0, 2-18:1) acyltransferase, mitochondrial membrane (reversible) (r_2794_REV), EC 2.3.1.23
   1-acylglycerophosphocholine (18:0) + cardiolipin (1-16:0, 2-18:1, 3-18:1, 4-18:1) => monolysocardiolipin (1-16:0, 2-18:1, 4-18:1) + phosphatidylcholine (1-18:0, 2-18:1)  (mitochondrial membrane)
   Genes: A0A0L8RAH6_SACEU

831. CL (1-16:0, 2-16:1, 3-16:0, 4-16:1) phospholipase (3-position), mitochondrial membrane (r_2602), EC 3.5.1.-
   H2O + cardiolipin (1-16:0, 2-16:1, 3-16:0, 4-16:1) => H+ + palmitate + monolysocardiolipin (1-16:0, 2-16:1, 4-16:1)  (mitochondrial membrane)
   Genes: A0A0L8RJS3_SACEU

832. CL synthase (1-16:1, 2-16:1, 3-16:0, 4-16:1), mitochondrial membrane (r_2554), EC 2.7.8.41
   CDP-diacylglycerol (1-16:1, 2-16:1) + phosphatidylglycerol (1-16:0, 2-16:1) => H+ + CMP + cardiolipin (1-16:1, 2-16:1, 3-16:0, 4-16:1)  (mitochondrial membrane)
   Genes: A0A0L8RLC4_SACEU

833. CL synthase (1-18:0, 2-16:1, 3-16:0, 4-16:1), mitochondrial membrane (r_2560), EC 2.7.8.41
   CDP-diacylglycerol (1-18:0, 2-16:1) + phosphatidylglycerol (1-16:0, 2-16:1) => H+ + CMP + cardiolipin (1-18:0, 2-16:1, 3-16:0, 4-16:1)  (mitochondrial membrane)
   Genes: A0A0L8RLC4_SACEU

834. CL (1-18:0, 2-16:1, 3-16:0, 4-16:1) phospholipase (1-position), mitochondrial membrane (r_2590), EC 3.5.1.-
   H2O + cardiolipin (1-18:0, 2-16:1, 3-16:0, 4-16:1) => H+ + monolysocardiolipin (2-16:1, 3-16:0, 4-16:1) + stearate  (mitochondrial membrane)
   Genes: A0A0L8RJS3_SACEU

835. CL (1-18:0, 2-16:1, 3-16:0, 4-16:1) phospholipase (3-position), mitochondrial membrane (r_2608), EC 3.5.1.-
   H2O + cardiolipin (1-18:0, 2-16:1, 3-16:0, 4-16:1) => H+ + palmitate + monolysocardiolipin (1-18:0, 2-16:1, 4-16:1)  (mitochondrial membrane)
   Genes: A0A0L8RJS3_SACEU

836. CL synthase (1-18:1, 2-16:1, 3-16:0, 4-16:1), mitochondrial membrane (r_2566), EC 2.7.8.41
   CDP-diacylglycerol (1-18:1, 2-16:1) + phosphatidylglycerol (1-16:0, 2-16:1) => H+ + CMP + cardiolipin (1-18:1, 2-16:1, 3-16:0, 4-16:1)  (mitochondrial membrane)
   Genes: A0A0L8RLC4_SACEU

837. CL synthase (1-16:0, 2-18:1, 3-16:0, 4-16:1), mitochondrial membrane (r_2572), EC 2.7.8.41
   CDP-diacylglycerol (1-16:0, 2-18:1) + phosphatidylglycerol (1-16:0, 2-16:1) => H+ + CMP + cardiolipin (1-16:0, 2-18:1, 3-16:0, 4-16:1)  (mitochondrial membrane)
   Genes: A0A0L8RLC4_SACEU

838. CL (1-16:0, 2-18:1, 3-16:0, 4-16:1) phospholipase (1-position), mitochondrial membrane (r_2596), EC 3.5.1.-
   H2O + cardiolipin (1-16:0, 2-18:1, 3-16:0, 4-16:1) => H+ + palmitate + monolysocardiolipin (2-18:1, 3-16:0, 4-16:1)  (mitochondrial membrane)
   Genes: A0A0L8RJS3_SACEU

839. CL (1-16:0, 2-18:1, 3-16:0, 4-16:1) phospholipase (3-position), mitochondrial membrane (r_2614), EC 3.5.1.-
   H2O + cardiolipin (1-16:0, 2-18:1, 3-16:0, 4-16:1) => H+ + palmitate + monolysocardiolipin (1-16:0, 2-18:1, 4-16:1)  (mitochondrial membrane)
   Genes: A0A0L8RJS3_SACEU

840. CL synthase (1-16:1, 2-18:1, 3-16:0, 4-16:1), mitochondrial membrane (r_2578), EC 2.7.8.41
   CDP-diacylglycerol (1-16:1, 2-18:1) + phosphatidylglycerol (1-16:0, 2-16:1) => H+ + CMP + cardiolipin (1-16:1, 2-18:1, 3-16:0, 4-16:1)  (mitochondrial membrane)
   Genes: A0A0L8RLC4_SACEU

841. PG phospholipase C (1-16:0, 2-16:1), mitochondrial membrane (r_3098), EC 3.1.4.-
   H2O + phosphatidylglycerol (1-16:0, 2-16:1) => H+ + glycerol 3-phosphate + diglyceride (1-16:0, 2-16:1)  (mitochondrial membrane)
   Genes: A0A0L8RA91_SACEU

842. phosphatidylglycerolphosphate synthase (1-16:1, 2-16:1), mitochondrial membrane (r_2537), EC 2.7.8.5
   CDP-diacylglycerol (1-16:1, 2-16:1) + glycerol 3-phosphate => H+ + CMP + 3-(3-sn-phosphatidyl)-sn-glycerol 1-phosphate (1-16:1, 2-16:1)  (mitochondrial membrane)
   Genes: A0A0L8RN04_SACEU

843. PGP phosphatase (1-16:1, 2-16:1), mitochondrial membrane (r_2543), EC 3.1.3.27
   3-(3-sn-phosphatidyl)-sn-glycerol 1-phosphate (1-16:1, 2-16:1) + H2O => phosphate + phosphatidylglycerol (1-16:1, 2-16:1)  (mitochondrial membrane)
   Genes: A0A0L8RIA7_SACEU

844. CL synthase (1-16:0, 2-16:1, 3-16:1, 4-16:1), mitochondrial membrane (r_2549), EC 2.7.8.41
   CDP-diacylglycerol (1-16:0, 2-16:1) + phosphatidylglycerol (1-16:1, 2-16:1) => H+ + CMP + cardiolipin (1-16:0, 2-16:1, 3-16:1, 4-16:1)  (mitochondrial membrane)
   Genes: A0A0L8RLC4_SACEU

845. CL synthase (1-16:1, 2-16:1, 3-16:1, 4-16:1), mitochondrial membrane (r_2555), EC 2.7.8.41
   CDP-diacylglycerol (1-16:1, 2-16:1) + phosphatidylglycerol (1-16:1, 2-16:1) => H+ + CMP + cardiolipin (1-16:1, 2-16:1, 3-16:1, 4-16:1)  (mitochondrial membrane)
   Genes: A0A0L8RLC4_SACEU

846. CL synthase (1-18:0, 2-16:1, 3-16:1, 4-16:1), mitochondrial membrane (r_2561), EC 2.7.8.41
   CDP-diacylglycerol (1-18:0, 2-16:1) + phosphatidylglycerol (1-16:1, 2-16:1) => H+ + CMP + cardiolipin (1-18:0, 2-16:1, 3-16:1, 4-16:1)  (mitochondrial membrane)
   Genes: A0A0L8RLC4_SACEU

847. CL synthase (1-18:1, 2-16:1, 3-16:1, 4-16:1), mitochondrial membrane (r_2567), EC 2.7.8.41
   CDP-diacylglycerol (1-18:1, 2-16:1) + phosphatidylglycerol (1-16:1, 2-16:1) => H+ + CMP + cardiolipin (1-18:1, 2-16:1, 3-16:1, 4-16:1)  (mitochondrial membrane)
   Genes: A0A0L8RLC4_SACEU

848. CL synthase (1-16:0, 2-18:1, 3-16:1, 4-16:1), mitochondrial membrane (r_2573), EC 2.7.8.41
   CDP-diacylglycerol (1-16:0, 2-18:1) + phosphatidylglycerol (1-16:1, 2-16:1) => H+ + CMP + cardiolipin (1-16:0, 2-18:1, 3-16:1, 4-16:1)  (mitochondrial membrane)
   Genes: A0A0L8RLC4_SACEU

849. CL synthase (1-16:1, 2-18:1, 3-16:1, 4-16:1), mitochondrial membrane (r_2579), EC 2.7.8.41
   CDP-diacylglycerol (1-16:1, 2-18:1) + phosphatidylglycerol (1-16:1, 2-16:1) => H+ + CMP + cardiolipin (1-16:1, 2-18:1, 3-16:1, 4-16:1)  (mitochondrial membrane)
   Genes: A0A0L8RLC4_SACEU

850. PG phospholipase C (1-16:1, 2-16:1), mitochondrial membrane (r_3099), EC 3.1.4.-
   H2O + phosphatidylglycerol (1-16:1, 2-16:1) => H+ + glycerol 3-phosphate + diglyceride (1-16:1, 2-16:1)  (mitochondrial membrane)
   Genes: A0A0L8RA91_SACEU

851. phosphatidylglycerolphosphate synthase (1-18:0, 2-16:1), mitochondrial membrane (r_2538), EC 2.7.8.5
   CDP-diacylglycerol (1-18:0, 2-16:1) + glycerol 3-phosphate => H+ + CMP + 3-(3-sn-phosphatidyl)-sn-glycerol 1-phosphate (1-18:0, 2-16:1)  (mitochondrial membrane)
   Genes: A0A0L8RN04_SACEU

852. PGP phosphatase (1-18:0, 2-16:1), mitochondrial membrane (r_2544), EC 3.1.3.27
   3-(3-sn-phosphatidyl)-sn-glycerol 1-phosphate (1-18:0, 2-16:1) + H2O => phosphate + phosphatidylglycerol (1-18:0, 2-16:1)  (mitochondrial membrane)
   Genes: A0A0L8RIA7_SACEU

853. CL synthase (1-16:0, 2-16:1, 3-18:0, 4-16:1), mitochondrial membrane (r_2550), EC 2.7.8.41
   CDP-diacylglycerol (1-16:0, 2-16:1) + phosphatidylglycerol (1-18:0, 2-16:1) => H+ + CMP + cardiolipin (1-16:0, 2-16:1, 3-18:0, 4-16:1)  (mitochondrial membrane)
   Genes: A0A0L8RLC4_SACEU

854. CL (1-16:0, 2-16:1, 3-18:0, 4-16:1) phospholipase (1-position), mitochondrial membrane (r_2586), EC 3.5.1.-
   H2O + cardiolipin (1-16:0, 2-16:1, 3-18:0, 4-16:1) => H+ + palmitate + monolysocardiolipin (2-16:1, 3-18:0, 4-16:1)  (mitochondrial membrane)
   Genes: A0A0L8RJS3_SACEU

855. CL (1-16:0, 2-16:1, 3-18:0, 4-16:1) phospholipase (3-position), mitochondrial membrane (r_2603), EC 3.5.1.-
   H2O + cardiolipin (1-16:0, 2-16:1, 3-18:0, 4-16:1) => H+ + stearate + monolysocardiolipin (1-16:0, 2-16:1, 4-16:1)  (mitochondrial membrane)
   Genes: A0A0L8RJS3_SACEU

856. CL synthase (1-16:1, 2-16:1, 3-18:0, 4-16:1), mitochondrial membrane (r_2556), EC 2.7.8.41
   CDP-diacylglycerol (1-16:1, 2-16:1) + phosphatidylglycerol (1-18:0, 2-16:1) => H+ + CMP + cardiolipin (1-16:1, 2-16:1, 3-18:0, 4-16:1)  (mitochondrial membrane)
   Genes: A0A0L8RLC4_SACEU

857. CL synthase (1-18:0, 2-16:1, 3-18:0, 4-16:1), mitochondrial membrane (r_2562), EC 2.7.8.41
   CDP-diacylglycerol (1-18:0, 2-16:1) + phosphatidylglycerol (1-18:0, 2-16:1) => H+ + CMP + cardiolipin (1-18:0, 2-16:1, 3-18:0, 4-16:1)  (mitochondrial membrane)
   Genes: A0A0L8RLC4_SACEU

858. CL (1-18:0, 2-16:1, 3-18:0, 4-16:1) phospholipase (1-position), mitochondrial membrane (r_2592), EC 3.5.1.-
   H2O + cardiolipin (1-18:0, 2-16:1, 3-18:0, 4-16:1) => H+ + monolysocardiolipin (2-16:1, 3-18:0, 4-16:1) + stearate  (mitochondrial membrane)
   Genes: A0A0L8RJS3_SACEU

859. CL (1-18:0, 2-16:1, 3-18:0, 4-16:1) phospholipase (3-position), mitochondrial membrane (r_2609), EC 3.5.1.-
   H2O + cardiolipin (1-18:0, 2-16:1, 3-18:0, 4-16:1) => H+ + stearate + monolysocardiolipin (1-18:0, 2-16:1, 4-16:1)  (mitochondrial membrane)
   Genes: A0A0L8RJS3_SACEU

860. CL synthase (1-18:1, 2-16:1, 3-18:0, 4-16:1), mitochondrial membrane (r_2568), EC 2.7.8.41
   CDP-diacylglycerol (1-18:1, 2-16:1) + phosphatidylglycerol (1-18:0, 2-16:1) => H+ + CMP + cardiolipin (1-18:1, 2-16:1, 3-18:0, 4-16:1)  (mitochondrial membrane)
   Genes: A0A0L8RLC4_SACEU

861. CL synthase (1-16:0, 2-18:1, 3-18:0, 4-16:1), mitochondrial membrane (r_2574), EC 2.7.8.41
   CDP-diacylglycerol (1-16:0, 2-18:1) + phosphatidylglycerol (1-18:0, 2-16:1) => H+ + CMP + cardiolipin (1-16:0, 2-18:1, 3-18:0, 4-16:1)  (mitochondrial membrane)
   Genes: A0A0L8RLC4_SACEU

862. CL (1-16:0, 2-18:1, 3-18:0, 4-16:1) phospholipase (1-position), mitochondrial membrane (r_2598), EC 3.5.1.-
   H2O + cardiolipin (1-16:0, 2-18:1, 3-18:0, 4-16:1) => H+ + palmitate + monolysocardiolipin (2-18:1, 3-18:0, 4-16:1)  (mitochondrial membrane)
   Genes: A0A0L8RJS3_SACEU

863. CL (1-16:0, 2-18:1, 3-18:0, 4-16:1) phospholipase (3-position), mitochondrial membrane (r_2615), EC 3.5.1.-
   H2O + cardiolipin (1-16:0, 2-18:1, 3-18:0, 4-16:1) => H+ + stearate + monolysocardiolipin (1-16:0, 2-18:1, 4-16:1)  (mitochondrial membrane)
   Genes: A0A0L8RJS3_SACEU

864. CL synthase (1-16:1, 2-18:1, 3-18:0, 4-16:1), mitochondrial membrane (r_2580), EC 2.7.8.41
   CDP-diacylglycerol (1-16:1, 2-18:1) + phosphatidylglycerol (1-18:0, 2-16:1) => H+ + CMP + cardiolipin (1-16:1, 2-18:1, 3-18:0, 4-16:1)  (mitochondrial membrane)
   Genes: A0A0L8RLC4_SACEU

865. PG phospholipase C (1-18:0, 2-16:1), mitochondrial membrane (r_3100), EC 3.1.4.-
   H2O + phosphatidylglycerol (1-18:0, 2-16:1) => H+ + glycerol 3-phosphate + diglyceride (1-18:0, 2-16:1)  (mitochondrial membrane)
   Genes: A0A0L8RA91_SACEU

866. phosphatidylglycerolphosphate synthase (1-18:1, 2-16:1), mitochondrial membrane (r_2539), EC 2.7.8.5
   CDP-diacylglycerol (1-18:1, 2-16:1) + glycerol 3-phosphate => H+ + CMP + 3-(3-sn-phosphatidyl)-sn-glycerol 1-phosphate (1-18:1, 2-16:1)  (mitochondrial membrane)
   Genes: A0A0L8RN04_SACEU

867. PGP phosphatase (1-18:1, 2-16:1), mitochondrial membrane (r_2545), EC 3.1.3.27
   3-(3-sn-phosphatidyl)-sn-glycerol 1-phosphate (1-18:1, 2-16:1) + H2O => phosphate + phosphatidylglycerol (1-18:1, 2-16:1)  (mitochondrial membrane)
   Genes: A0A0L8RIA7_SACEU

868. CL synthase (1-16:0, 2-16:1, 3-18:1, 4-16:1), mitochondrial membrane (r_2551), EC 2.7.8.41
   CDP-diacylglycerol (1-16:0, 2-16:1) + phosphatidylglycerol (1-18:1, 2-16:1) => H+ + CMP + cardiolipin (1-16:0, 2-16:1, 3-18:1, 4-16:1)  (mitochondrial membrane)
   Genes: A0A0L8RLC4_SACEU

869. CL synthase (1-16:1, 2-16:1, 3-18:1, 4-16:1), mitochondrial membrane (r_2557), EC 2.7.8.41
   CDP-diacylglycerol (1-16:1, 2-16:1) + phosphatidylglycerol (1-18:1, 2-16:1) => H+ + CMP + cardiolipin (1-16:1, 2-16:1, 3-18:1, 4-16:1)  (mitochondrial membrane)
   Genes: A0A0L8RLC4_SACEU

870. CL synthase (1-18:0, 2-16:1, 3-18:1, 4-16:1), mitochondrial membrane (r_2563), EC 2.7.8.41
   CDP-diacylglycerol (1-18:0, 2-16:1) + phosphatidylglycerol (1-18:1, 2-16:1) => H+ + CMP + cardiolipin (1-18:0, 2-16:1, 3-18:1, 4-16:1)  (mitochondrial membrane)
   Genes: A0A0L8RLC4_SACEU

871. CL synthase (1-18:1, 2-16:1, 3-18:1, 4-16:1), mitochondrial membrane (r_2569), EC 2.7.8.41
   CDP-diacylglycerol (1-18:1, 2-16:1) + phosphatidylglycerol (1-18:1, 2-16:1) => H+ + CMP + cardiolipin (1-18:1, 2-16:1, 3-18:1, 4-16:1)  (mitochondrial membrane)
   Genes: A0A0L8RLC4_SACEU

872. CL synthase (1-16:0, 2-18:1, 3-18:1, 4-16:1), mitochondrial membrane (r_2575), EC 2.7.8.41
   CDP-diacylglycerol (1-16:0, 2-18:1) + phosphatidylglycerol (1-18:1, 2-16:1) => H+ + CMP + cardiolipin (1-16:0, 2-18:1, 3-18:1, 4-16:1)  (mitochondrial membrane)
   Genes: A0A0L8RLC4_SACEU

873. CL synthase (1-16:1, 2-18:1, 3-18:1, 4-16:1), mitochondrial membrane (r_2581), EC 2.7.8.41
   CDP-diacylglycerol (1-16:1, 2-18:1) + phosphatidylglycerol (1-18:1, 2-16:1) => H+ + CMP + cardiolipin (1-16:1, 2-18:1, 3-18:1, 4-16:1)  (mitochondrial membrane)
   Genes: A0A0L8RLC4_SACEU

874. PG phospholipase C (1-18:1, 2-16:1), mitochondrial membrane (r_3101), EC 3.1.4.-
   H2O + phosphatidylglycerol (1-18:1, 2-16:1) => H+ + glycerol 3-phosphate + diglyceride (1-18:1, 2-16:1)  (mitochondrial membrane)
   Genes: A0A0L8RA91_SACEU

875. phosphatidylglycerolphosphate synthase (1-16:0, 2-18:1), mitochondrial membrane (r_2540), EC 2.7.8.5
   CDP-diacylglycerol (1-16:0, 2-18:1) + glycerol 3-phosphate => H+ + CMP + 3-(3-sn-phosphatidyl)-sn-glycerol 1-phosphate (1-16:0, 2-18:1)  (mitochondrial membrane)
   Genes: A0A0L8RN04_SACEU

876. PGP phosphatase (1-16:0, 2-18:1), mitochondrial membrane (r_2546), EC 3.1.3.27
   3-(3-sn-phosphatidyl)-sn-glycerol 1-phosphate (1-16:0, 2-18:1) + H2O => phosphate + phosphatidylglycerol (1-16:0, 2-18:1)  (mitochondrial membrane)
   Genes: A0A0L8RIA7_SACEU

877. CL synthase (1-16:0, 2-16:1, 3-16:0, 4-18:1), mitochondrial membrane (r_2552), EC 2.7.8.41
   CDP-diacylglycerol (1-16:0, 2-16:1) + phosphatidylglycerol (1-16:0, 2-18:1) => H+ + CMP + cardiolipin (1-16:0, 2-16:1, 3-16:0, 4-18:1)  (mitochondrial membrane)
   Genes: A0A0L8RLC4_SACEU

878. CL (1-16:0, 2-16:1, 3-16:0, 4-18:1) phospholipase (1-position), mitochondrial membrane (r_2588), EC 3.5.1.-
   H2O + cardiolipin (1-16:0, 2-16:1, 3-16:0, 4-18:1) => H+ + palmitate + monolysocardiolipin (2-16:1, 3-16:0, 4-18:1)  (mitochondrial membrane)
   Genes: A0A0L8RJS3_SACEU

879. CL (1-16:0, 2-16:1, 3-16:0, 4-18:1) phospholipase (3-position), mitochondrial membrane (r_2604), EC 3.5.1.-
   H2O + cardiolipin (1-16:0, 2-16:1, 3-16:0, 4-18:1) => H+ + palmitate + monolysocardiolipin (1-16:0, 2-16:1, 4-18:1)  (mitochondrial membrane)
   Genes: A0A0L8RJS3_SACEU

880. CL synthase (1-16:1, 2-16:1, 3-16:0, 4-18:1), mitochondrial membrane (r_2558), EC 2.7.8.41
   CDP-diacylglycerol (1-16:1, 2-16:1) + phosphatidylglycerol (1-16:0, 2-18:1) => H+ + CMP + cardiolipin (1-16:1, 2-16:1, 3-16:0, 4-18:1)  (mitochondrial membrane)
   Genes: A0A0L8RLC4_SACEU

881. CL synthase (1-18:0, 2-16:1, 3-16:0, 4-18:1), mitochondrial membrane (r_2564), EC 2.7.8.41
   CDP-diacylglycerol (1-18:0, 2-16:1) + phosphatidylglycerol (1-16:0, 2-18:1) => H+ + CMP + cardiolipin (1-18:0, 2-16:1, 3-16:0, 4-18:1)  (mitochondrial membrane)
   Genes: A0A0L8RLC4_SACEU

882. CL (1-18:0, 2-16:1, 3-16:0, 4-18:1) phospholipase (1-position), mitochondrial membrane (r_2594), EC 3.5.1.-
   H2O + cardiolipin (1-18:0, 2-16:1, 3-16:0, 4-18:1) => H+ + monolysocardiolipin (2-16:1, 3-16:0, 4-18:1) + stearate  (mitochondrial membrane)
   Genes: A0A0L8RJS3_SACEU

883. CL (1-18:0, 2-16:1, 3-16:0, 4-18:1) phospholipase (3-position), mitochondrial membrane (r_2610), EC 3.5.1.-
   H2O + cardiolipin (1-18:0, 2-16:1, 3-16:0, 4-18:1) => H+ + palmitate + monolysocardiolipin (1-18:0, 2-16:1, 4-18:1)  (mitochondrial membrane)
   Genes: A0A0L8RJS3_SACEU

884. CL synthase (1-18:1, 2-16:1, 3-16:0, 4-18:1), mitochondrial membrane (r_2570), EC 2.7.8.41
   CDP-diacylglycerol (1-18:1, 2-16:1) + phosphatidylglycerol (1-16:0, 2-18:1) => H+ + CMP + cardiolipin (1-18:1, 2-16:1, 3-16:0, 4-18:1)  (mitochondrial membrane)
   Genes: A0A0L8RLC4_SACEU

885. CL synthase (1-16:0, 2-18:1, 3-16:0, 4-18:1), mitochondrial membrane (r_2576), EC 2.7.8.41
   CDP-diacylglycerol (1-16:0, 2-18:1) + phosphatidylglycerol (1-16:0, 2-18:1) => H+ + CMP + cardiolipin (1-16:0, 2-18:1, 3-16:0, 4-18:1)  (mitochondrial membrane)
   Genes: A0A0L8RLC4_SACEU

886. CL (1-16:0, 2-18:1, 3-16:0, 4-18:1) phospholipase (1-position), mitochondrial membrane (r_2600), EC 3.5.1.-
   H2O + cardiolipin (1-16:0, 2-18:1, 3-16:0, 4-18:1) => H+ + palmitate + monolysocardiolipin (2-18:1, 3-16:0, 4-18:1)  (mitochondrial membrane)
   Genes: A0A0L8RJS3_SACEU

887. CL (1-16:0, 2-18:1, 3-16:0, 4-18:1) phospholipase (3-position), mitochondrial membrane (r_2616), EC 3.5.1.-
   H2O + cardiolipin (1-16:0, 2-18:1, 3-16:0, 4-18:1) => H+ + palmitate + monolysocardiolipin (1-16:0, 2-18:1, 4-18:1)  (mitochondrial membrane)
   Genes: A0A0L8RJS3_SACEU

888. CL synthase (1-16:1, 2-18:1, 3-16:0, 4-18:1), mitochondrial membrane (r_2582), EC 2.7.8.41
   CDP-diacylglycerol (1-16:1, 2-18:1) + phosphatidylglycerol (1-16:0, 2-18:1) => H+ + CMP + cardiolipin (1-16:1, 2-18:1, 3-16:0, 4-18:1)  (mitochondrial membrane)
   Genes: A0A0L8RLC4_SACEU

889. PG phospholipase C (1-16:0, 2-18:1), mitochondrial membrane (r_3102), EC 3.1.4.-
   H2O + phosphatidylglycerol (1-16:0, 2-18:1) => H+ + glycerol 3-phosphate + diglyceride (1-16:0, 2-18:1)  (mitochondrial membrane)
   Genes: A0A0L8RA91_SACEU

890. phosphatidylglycerolphosphate synthase (1-16:1, 2-18:1), mitochondrial membrane (r_2541), EC 2.7.8.5
   CDP-diacylglycerol (1-16:1, 2-18:1) + glycerol 3-phosphate => H+ + CMP + 3-(3-sn-phosphatidyl)-sn-glycerol 1-phosphate (1-16:1, 2-18:1)  (mitochondrial membrane)
   Genes: A0A0L8RN04_SACEU

891. PGP phosphatase (1-16:1, 2-18:1), mitochondrial membrane (r_2547), EC 3.1.3.27
   3-(3-sn-phosphatidyl)-sn-glycerol 1-phosphate (1-16:1, 2-18:1) + H2O => phosphate + phosphatidylglycerol (1-16:1, 2-18:1)  (mitochondrial membrane)
   Genes: A0A0L8RIA7_SACEU

892. CL synthase (1-16:0, 2-16:1, 3-16:1, 4-18:1), mitochondrial membrane (r_2553), EC 2.7.8.41
   CDP-diacylglycerol (1-16:0, 2-16:1) + phosphatidylglycerol (1-16:1, 2-18:1) => H+ + CMP + cardiolipin (1-16:0, 2-16:1, 3-16:1, 4-18:1)  (mitochondrial membrane)
   Genes: A0A0L8RLC4_SACEU

893. CL synthase (1-16:1, 2-16:1, 3-16:1, 4-18:1), mitochondrial membrane (r_2559), EC 2.7.8.41
   CDP-diacylglycerol (1-16:1, 2-16:1) + phosphatidylglycerol (1-16:1, 2-18:1) => H+ + CMP + cardiolipin (1-16:1, 2-16:1, 3-16:1, 4-18:1)  (mitochondrial membrane)
   Genes: A0A0L8RLC4_SACEU

894. CL synthase (1-18:0, 2-16:1, 3-16:1, 4-18:1), mitochondrial membrane (r_2565), EC 2.7.8.41
   CDP-diacylglycerol (1-18:0, 2-16:1) + phosphatidylglycerol (1-16:1, 2-18:1) => H+ + CMP + cardiolipin (1-18:0, 2-16:1, 3-16:1, 4-18:1)  (mitochondrial membrane)
   Genes: A0A0L8RLC4_SACEU

895. CL synthase (1-18:1, 2-16:1, 3-16:1, 4-18:1), mitochondrial membrane (r_2571), EC 2.7.8.41
   CDP-diacylglycerol (1-18:1, 2-16:1) + phosphatidylglycerol (1-16:1, 2-18:1) => H+ + CMP + cardiolipin (1-18:1, 2-16:1, 3-16:1, 4-18:1)  (mitochondrial membrane)
   Genes: A0A0L8RLC4_SACEU

896. CL synthase (1-16:0, 2-18:1, 3-16:1, 4-18:1), mitochondrial membrane (r_2577), EC 2.7.8.41
   CDP-diacylglycerol (1-16:0, 2-18:1) + phosphatidylglycerol (1-16:1, 2-18:1) => H+ + CMP + cardiolipin (1-16:0, 2-18:1, 3-16:1, 4-18:1)  (mitochondrial membrane)
   Genes: A0A0L8RLC4_SACEU

897. CL synthase (1-16:1, 2-18:1, 3-16:1, 4-18:1), mitochondrial membrane (r_2583), EC 2.7.8.41
   CDP-diacylglycerol (1-16:1, 2-18:1) + phosphatidylglycerol (1-16:1, 2-18:1) => H+ + CMP + cardiolipin (1-16:1, 2-18:1, 3-16:1, 4-18:1)  (mitochondrial membrane)
   Genes: A0A0L8RLC4_SACEU

898. PG phospholipase C (1-16:1, 2-18:1), mitochondrial membrane (r_3103), EC 3.1.4.-
   H2O + phosphatidylglycerol (1-16:1, 2-18:1) => H+ + glycerol 3-phosphate + diglyceride (1-16:1, 2-18:1)  (mitochondrial membrane)
   Genes: A0A0L8RA91_SACEU

899. CDP-diacylglycerol synthase (1-16:0, 2-16:1), mitochondrial membrane (No1) (r_2440No1)
   phosphatidate (1-16:0, 2-16:1) [mitochondrial membrane] + CTP [mitochondrial membrane] + H+ [mitochondrial membrane] + 3.1141e-05 prot_A0A0L8RNI6 [cytoplasm] => diphosphate [mitochondrial membrane] + CDP-diacylglycerol (1-16:0, 2-16:1) [mitochondrial membrane]
   Genes: A0A0L8RNI6_SACEU

900. CDP-diacylglycerol synthase (1-16:0, 2-16:1), mitochondrial membrane (reversible) (No1) (r_2440_REVNo1)
   diphosphate [mitochondrial membrane] + CDP-diacylglycerol (1-16:0, 2-16:1) [mitochondrial membrane] + 3.1141e-05 prot_A0A0L8RNI6 [cytoplasm] => phosphatidate (1-16:0, 2-16:1) [mitochondrial membrane] + CTP [mitochondrial membrane] + H+ [mitochondrial membrane]
   Genes: A0A0L8RNI6_SACEU

901. CDP-diacylglycerol synthase (1-16:1, 2-16:1), mitochondrial membrane (No1) (r_2441No1)
   CTP [mitochondrial membrane] + H+ [mitochondrial membrane] + phosphatidate (1-16:1, 2-16:1) [mitochondrial membrane] + 3.1141e-05 prot_A0A0L8RNI6 [cytoplasm] => diphosphate [mitochondrial membrane] + CDP-diacylglycerol (1-16:1, 2-16:1) [mitochondrial membrane]
   Genes: A0A0L8RNI6_SACEU

902. CDP-diacylglycerol synthase (1-16:1, 2-16:1), mitochondrial membrane (reversible) (No1) (r_2441_REVNo1)
   diphosphate [mitochondrial membrane] + CDP-diacylglycerol (1-16:1, 2-16:1) [mitochondrial membrane] + 3.1141e-05 prot_A0A0L8RNI6 [cytoplasm] => CTP [mitochondrial membrane] + H+ [mitochondrial membrane] + phosphatidate (1-16:1, 2-16:1) [mitochondrial membrane]
   Genes: A0A0L8RNI6_SACEU

903. CDP-diacylglycerol synthase (1-18:0, 2-16:1), mitochondrial membrane (No1) (r_2442No1)
   CTP [mitochondrial membrane] + H+ [mitochondrial membrane] + phosphatidate (1-18:0, 2-16:1) [mitochondrial membrane] + 3.1141e-05 prot_A0A0L8RNI6 [cytoplasm] => diphosphate [mitochondrial membrane] + CDP-diacylglycerol (1-18:0, 2-16:1) [mitochondrial membrane]
   Genes: A0A0L8RNI6_SACEU

904. CDP-diacylglycerol synthase (1-18:0, 2-16:1), mitochondrial membrane (reversible) (No1) (r_2442_REVNo1)
   diphosphate [mitochondrial membrane] + CDP-diacylglycerol (1-18:0, 2-16:1) [mitochondrial membrane] + 3.1141e-05 prot_A0A0L8RNI6 [cytoplasm] => CTP [mitochondrial membrane] + H+ [mitochondrial membrane] + phosphatidate (1-18:0, 2-16:1) [mitochondrial membrane]
   Genes: A0A0L8RNI6_SACEU

905. CDP-diacylglycerol synthase (1-18:1, 2-16:1), mitochondrial membrane (No1) (r_2443No1)
   CTP [mitochondrial membrane] + H+ [mitochondrial membrane] + phosphatidate (1-18:1, 2-16:1) [mitochondrial membrane] + 3.1141e-05 prot_A0A0L8RNI6 [cytoplasm] => diphosphate [mitochondrial membrane] + CDP-diacylglycerol (1-18:1, 2-16:1) [mitochondrial membrane]
   Genes: A0A0L8RNI6_SACEU

906. CDP-diacylglycerol synthase (1-18:1, 2-16:1), mitochondrial membrane (reversible) (No1) (r_2443_REVNo1)
   diphosphate [mitochondrial membrane] + CDP-diacylglycerol (1-18:1, 2-16:1) [mitochondrial membrane] + 3.1141e-05 prot_A0A0L8RNI6 [cytoplasm] => CTP [mitochondrial membrane] + H+ [mitochondrial membrane] + phosphatidate (1-18:1, 2-16:1) [mitochondrial membrane]
   Genes: A0A0L8RNI6_SACEU

907. CDP-diacylglycerol synthase (1-16:0, 2-18:1), mitochondrial membrane (No1) (r_2444No1)
   CTP [mitochondrial membrane] + H+ [mitochondrial membrane] + phosphatidate (1-16:0, 2-18:1) [mitochondrial membrane] + 3.1141e-05 prot_A0A0L8RNI6 [cytoplasm] => diphosphate [mitochondrial membrane] + CDP-diacylglycerol (1-16:0, 2-18:1) [mitochondrial membrane]
   Genes: A0A0L8RNI6_SACEU

908. CDP-diacylglycerol synthase (1-16:0, 2-18:1), mitochondrial membrane (reversible) (No1) (r_2444_REVNo1)
   diphosphate [mitochondrial membrane] + CDP-diacylglycerol (1-16:0, 2-18:1) [mitochondrial membrane] + 3.1141e-05 prot_A0A0L8RNI6 [cytoplasm] => CTP [mitochondrial membrane] + H+ [mitochondrial membrane] + phosphatidate (1-16:0, 2-18:1) [mitochondrial membrane]
   Genes: A0A0L8RNI6_SACEU

909. CDP-diacylglycerol synthase (1-16:1, 2-18:1), mitochondrial membrane (No1) (r_2445No1)
   CTP [mitochondrial membrane] + H+ [mitochondrial membrane] + phosphatidate (1-16:1, 2-18:1) [mitochondrial membrane] + 3.1141e-05 prot_A0A0L8RNI6 [cytoplasm] => diphosphate [mitochondrial membrane] + CDP-diacylglycerol (1-16:1, 2-18:1) [mitochondrial membrane]
   Genes: A0A0L8RNI6_SACEU

910. CDP-diacylglycerol synthase (1-16:1, 2-18:1), mitochondrial membrane (reversible) (No1) (r_2445_REVNo1)
   diphosphate [mitochondrial membrane] + CDP-diacylglycerol (1-16:1, 2-18:1) [mitochondrial membrane] + 3.1141e-05 prot_A0A0L8RNI6 [cytoplasm] => CTP [mitochondrial membrane] + H+ [mitochondrial membrane] + phosphatidate (1-16:1, 2-18:1) [mitochondrial membrane]
   Genes: A0A0L8RNI6_SACEU